AGORA2 Sutterella wadsworthensis ERR1203961: Lysine metabolism
Organism: Sutterella wadsworthensis ERR1203961
5 reactions and 11 genes.

- H2O + N6-Acetyl-LL-2,6-diaminoheptanedioate <=> LL-2,6-Diaminoheptanedioate + Acetate in the cytosol. N-acetyl-L,L-diaminopimelate deacetylase (EC 3.5.1.47), encoded by ERR1203961.contigs.RAST.CDS.90 or ERR1203961.contigs.RAST.CDS.2534 or ERR1203961.contigs.RAST.CDS.506 or ERR1203961.contigs.RAST.CDS.1604 or ERR1203961.contigs.RAST.CDS.302 or ERR1203961.contigs.RAST.CDS.743 or ERR1203961.contigs.RAST.CDS.1425.
- LL-2,6-Diaminoheptanedioate <=> meso-2,6-Diaminoheptanedioate in the cytosol. diaminopimelate epimerase (EC 5.1.1.7), encoded by ERR1203961.contigs.RAST.CDS.2116.
- meso-2,6-Diaminoheptanedioate + H+ => CO2 + L-lysine in the cytosol. diaminopimelate decarboxylase (EC 4.1.1.20), encoded by ERR1203961.contigs.RAST.CDS.366 or ERR1203961.contigs.RAST.CDS.1232.
- H+ + L-lysine => 1,5-Diaminopentane + CO2 in the cytosol. lysine decarboxylase (EC 4.1.1.18), encoded by ERR1203961.contigs.RAST.CDS.1594.
- L-2-Amino-6-oxopimelate => H2O + H+ + 2,3,4,5-Tetrahydrodipicolinate in the cytosol. L-2-Amino-6-oxopimelate conversion to 2,3,4,5-Tetrahydrodipicolinate (spontaneous), no gene assigned.